cardiolipin biosynthesis II

Organism: Setaria italica
Source: SetariaCyc table of 20230103 (computationally predicted pathway/genome database)

Steps:
1. a CDP-diacylglycerol + sn-glycerol 3-phosphate => CMP + a phosphatidylglycerophosphate + H+ (EC 2.7.8.5; PHOSPHAGLYPSYN-RXN)
   enzyme: phosphatidylglycerophosphate synthase, encoded by Seita.5G345600
2. a phosphatidylglycerophosphate + H2O => a phosphatidylglycerol + phosphate (EC 3.1.3.27; PGPPHOSPHA-RXN)
   enzyme: phosphatidylglycerophosphatase, encoded by Seita.5G347600
3. a CDP-diacylglycerol + a phosphatidylglycerol => a cardiolipin + CMP + H+ (EC 2.7.8.41; RXN-8141)
   enzyme: cardiolipin synthase, encoded by Seita.9G445700

Genes (3): Seita.5G345600, Seita.5G347600, Seita.9G445700

Identifier: PWY-5269
Pathway class: Cardiolipin Biosynthesis
Linked pathways: a CDP-diacylglycerol -> CDP-diacylglycerol biosynthesis I
Evidence in the reference record: computational

Summary (from the reference record of this pathway):
a cardiolipin is an anionic membrane phospholipid. Along with phosphatidylglycerol, the anionic lipids are important for the biogenesis and function of membranes. Cardiolipin is present in the plasma membrane of bacteria and in the mitochondrial membrane in eukaryotes. A main difference exists between bacterial and eukaryotic cardiolipin biosynthesis; In bacteria cardiolipin is formed by the condensation of two molecules of a phosphatidylglycerol, while in eukaryotes it is formed from one molecule of a CDP-diacylglycerol and one molecule of a phosphatidylglycerol. In all eukaryotes, cardiolipin biosynthesis occurs in the inner mitochondrial membrane [PMID 15811335]. In mung bean mitochondria, the phosphatidylglycerolphosphate phosphatase activity is much higher than the phosphatidylglycerolphosphate synthase activity, resulting in a quick turn over of phosphatidylglycerolphosphate to phosphatidylglycerol [PMID 12232283]. In fact, phosphatidylglycerolphosphate is not detected in mitochondrial membranes of mung beans. It is noteworthy that, in addition to being synthesized in mitochondria, phosphatidylglycerol may also be imported from the endoplasmic reticulum to serve as the cardiolipin precursor [PMID 12609031]. The reaction catalyzed by phosphatidylglycerolphosphate synthase is the rate-limiting step of cardiolipin biosynthesis.
